Protein homeostasis > ubiquitin-proteasome system > 26S proteasome > 20S core particle > assembly
Lotus japonicus, MapMan bin assignment (MapMan store resource 543)

Identifier: 19.2.5.1.3
Parent bin: Protein homeostasis > ubiquitin-proteasome system > 26S proteasome > 20S core particle
Child terms with annotated genes: Protein homeostasis > ubiquitin-proteasome system > 26S proteasome > 20S core particle > assembly > PAC1-PAC2 assembly chaperone dimer (1); Protein homeostasis > ubiquitin-proteasome system > 26S proteasome > 20S core particle > assembly > PAC3-PAC4 assembly chaperone dimer (2); Protein homeostasis > ubiquitin-proteasome system > 26S proteasome > 20S core particle > assembly > assembly factor (UMP1) (2); Protein homeostasis > ubiquitin-proteasome system > 26S proteasome > 20S core particle > assembly > assembly factor (PA200) (1)

Protein homeostasis > ubiquitin-proteasome system > 26S proteasome > 20S core particle > assembly > PAC1-PAC2 assembly chaperone dimer (1):
- lotjagi2g1v0287000_lc

Protein homeostasis > ubiquitin-proteasome system > 26S proteasome > 20S core particle > assembly > PAC3-PAC4 assembly chaperone dimer (2):
lotjagi1g1v0264100 lotjagi6g1v0216900

Protein homeostasis > ubiquitin-proteasome system > 26S proteasome > 20S core particle > assembly > assembly factor (UMP1) (2):
- lotjagi2g1v0447800
- lotjagi3g1v0537400

Protein homeostasis > ubiquitin-proteasome system > 26S proteasome > 20S core particle > assembly > assembly factor (PA200) (1):
- lotjagi6g1v0136800
